Teichoic acid biosynthesis - Fusobacterium hominis
KEGG pathway fho00552
Organism: Fusobacterium hominis (Prokaryotes > Bacteria > Fusobacteriota > Fusobacterium)
Genes are placed on KEGG's reference pathway by orthology. The organism may not use every step.
Class: Metabolism > Glycan biosynthesis and metabolism

## Reactions
- di-trans,poly-cis-Undecaprenyl diphosphate => di-trans,poly-cis-Undecaprenyl phosphate. di-trans,poly-cis-Undecaprenyl diphosphate + H2O <=> di-trans,poly-cis-Undecaprenyl phosphate + Orthophosphate (R05627, EC 3.6.1.27). Catalysed by undecaprenyl-diphosphatase: H9Q81_00240.
